Pathway: Valine, leucine and isoleucine biosynthesis - Nautilia sp. PV-1
KEGG pathway nap00290
Organism: Nautilia sp. PV-1 (Prokaryotes > Bacteria > Campylobacterota > Nautilia)
Projected from a reference pathway through KEGG orthologs, so not all of it need apply to this organism.
Class: Metabolism > Amino acid metabolism

Valine/isoleucine biosynthesis, pyruvate => valine / 2-oxobutanoate => isoleucine (module M00019, complete in this genome):
(1) Pyruvate => (S)-2-Acetolactate. (S)-2-Acetolactate + CO2 <=> 2 Pyruvate (R00226, EC 2.2.1.6). Catalysed by acetolactate synthase I/II/III large subunit: ilvB (C3L23_04180); acetolactate synthase I/III small subunit: C3L23_04185.
(2) (S)-2-Acetolactate <=> 3-Hydroxy-3-methyl-2-oxobutanoic acid (R05071, EC 1.1.1.86). Catalysed by ketol-acid reductoisomerase: C3L23_05895.
(3) 3-Hydroxy-3-methyl-2-oxobutanoic acid <=> (R)-2,3-Dihydroxy-3-methylbutanoate. (R)-2,3-Dihydroxy-3-methylbutanoate + NADP+ <=> 3-Hydroxy-3-methyl-2-oxobutanoic acid + NADPH + H+ (R04440, EC 1.1.1.86). Catalysed by ketol-acid reductoisomerase: C3L23_05895.
- Alternative to steps 2-3: (S)-2-Acetolactate => (R)-2,3-Dihydroxy-3-methylbutanoate. (R)-2,3-Dihydroxy-3-methylbutanoate + NADP+ <=> (S)-2-Acetolactate + NADPH + H+ (R04439, EC 1.1.1.86). Catalysed by ketol-acid reductoisomerase: C3L23_05895.
(4) (R)-2,3-Dihydroxy-3-methylbutanoate => 3-Methyl-2-oxobutanoic acid. (R)-2,3-Dihydroxy-3-methylbutanoate <=> 3-Methyl-2-oxobutanoic acid + H2O (R04441, EC 4.2.1.9). Catalysed by dihydroxy-acid dehydratase: ilvD (C3L23_09130).
(5) 3-Methyl-2-oxobutanoic acid => L-Valine. L-Valine + 2-Oxoglutarate <=> 3-Methyl-2-oxobutanoic acid + L-Glutamate (R01214, EC 2.6.1.42). Catalysed by branched-chain amino acid aminotransferase: C3L23_08095.
(6) New starting compound: 2-Oxobutanoate => (S)-2-Aceto-2-hydroxybutanoate. Pyruvate + 2-Oxobutanoate <=> (S)-2-Aceto-2-hydroxybutanoate + CO2 (R08648, EC 2.2.1.6). Catalysed by acetolactate synthase I/II/III large subunit: ilvB; acetolactate synthase I/III small subunit: C3L23_04185.
(7) (S)-2-Aceto-2-hydroxybutanoate <=> (R)-3-Hydroxy-3-methyl-2-oxopentanoate (R05069, EC 1.1.1.86). Catalysed by ketol-acid reductoisomerase: C3L23_05895.
(8) (R)-3-Hydroxy-3-methyl-2-oxopentanoate <=> (R)-2,3-Dihydroxy-3-methylpentanoate. (R)-2,3-Dihydroxy-3-methylpentanoate + NADP+ <=> (R)-3-Hydroxy-3-methyl-2-oxopentanoate + NADPH + H+ (R05068, EC 1.1.1.86). Catalysed by ketol-acid reductoisomerase: C3L23_05895.
(9) (R)-2,3-Dihydroxy-3-methylpentanoate => (S)-3-Methyl-2-oxopentanoic acid. (R)-2,3-Dihydroxy-3-methylpentanoate <=> (S)-3-Methyl-2-oxopentanoic acid + H2O (R05070, EC 4.2.1.9). Catalysed by dihydroxy-acid dehydratase: ilvD.
(10) (S)-3-Methyl-2-oxopentanoic acid => L-Isoleucine. L-Isoleucine + 2-Oxoglutarate <=> (S)-3-Methyl-2-oxopentanoic acid + L-Glutamate (R02199, EC 2.6.1.42). Catalysed by branched-chain amino acid aminotransferase: C3L23_08095.

Leucine biosynthesis, 2-oxoisovalerate => 2-oxoisocaproate (module M00432, complete in this genome):
(1) 3-Methyl-2-oxobutanoic acid + Acetyl-CoA => alpha-Isopropylmalate. alpha-Isopropylmalate + CoA <=> Acetyl-CoA + 3-Methyl-2-oxobutanoic acid + H2O (R01213, EC 2.3.3.13). Catalysed by 2-isopropylmalate synthase: C3L23_00695.
(2) alpha-Isopropylmalate <=> (2R,3S)-3-Isopropylmalate. alpha-Isopropylmalate <=> 2-Isopropylmaleate + H2O (R03968, EC 4.2.1.33). Catalysed by 3-isopropylmalate/(R)-2-methylmalate dehydratase large subunit: leuC (C3L23_09170); 3-isopropylmalate/(R)-2-methylmalate dehydratase small subunit: leuD (C3L23_06565). Then: (2R,3S)-3-Isopropylmalate <=> 2-Isopropylmaleate + H2O (R04001, EC 4.2.1.33). Catalysed by 3-isopropylmalate/(R)-2-methylmalate dehydratase large subunit: leuC; 3-isopropylmalate/(R)-2-methylmalate dehydratase small subunit: leuD.
(3) (2R,3S)-3-Isopropylmalate => 4-Methyl-2-oxopentanoate. (2R,3S)-3-Isopropylmalate + NAD+ <=> (2S)-2-Isopropyl-3-oxosuccinate + NADH + H+ (R04426, EC 1.1.1.85). Catalysed by 3-isopropylmalate dehydrogenase: leuB (C3L23_06570). Then: 4-Methyl-2-oxopentanoate + CO2 <=> (2S)-2-Isopropyl-3-oxosuccinate (R01652). Non-enzymatic.

Isoleucine biosynthesis, pyruvate => 2-oxobutanoate (module M00535, partly present):
(1) Pyruvate => (R)-2-Methylmalate. Reaction R07399. No gene is listed for this step.
(2) (R)-2-Methylmalate => 2-Methylmaleate. (R)-2-Methylmalate <=> 2-Methylmaleate + H2O (R03896, EC 4.2.1.35). Catalysed by 3-isopropylmalate/(R)-2-methylmalate dehydratase large subunit: leuC; 3-isopropylmalate/(R)-2-methylmalate dehydratase small subunit: leuD.
(3) 2-Methylmaleate => D-erythro-3-Methylmalate. 2-Methylmaleate + H2O <=> D-erythro-3-Methylmalate (R03898, EC 4.2.1.35). Catalysed by 3-isopropylmalate/(R)-2-methylmalate dehydratase large subunit: leuC; 3-isopropylmalate/(R)-2-methylmalate dehydratase small subunit: leuD.
(4) D-erythro-3-Methylmalate => 2-Oxobutanoate. 2-Oxobutanoate + CO2 + NADH + H+ <=> D-erythro-3-Methylmalate + NAD+ (R00994, EC 1.1.1.85). Catalysed by 3-isopropylmalate dehydrogenase: leuB.

Further reactions:
- L-Threonine => 2-Oxobutanoate. L-Threonine <=> 2-Oxobutanoate + Ammonia (R00996, EC 4.3.1.19). Catalysed by threonine dehydratase: C3L23_05590.
- L-Leucine <=> 4-Methyl-2-oxopentanoate. L-Leucine + 2-Oxoglutarate <=> 4-Methyl-2-oxopentanoate + L-Glutamate (R01090, EC 2.6.1.42). Catalysed by branched-chain amino acid aminotransferase: C3L23_08095.

Modules complete in this genome:
- Valine/isoleucine biosynthesis, pyruvate => valine / 2-oxobutanoate => isoleucine (M00019)
- Isoleucine biosynthesis, threonine => 2-oxobutanoate => isoleucine (M00570)
- Leucine biosynthesis, 2-oxoisovalerate => 2-oxoisocaproate (M00432)
